Glutamine biosynthesis in Sulfuricella denitrificans skB26

Genome GCF_000297055.2 (Betaproteobacteria); 5 of 6 orthologous groups present.

- GlnA, Glutamine synthetase (COG0174; EC 6.3.1.2): SCD_RS00960 (WP_009207011.1, 469 aa)
  L-glutamate + NH4(+) + ATP = L-glutamine + ADP + phosphate + H(+)
- GltB1, Glutamate synthase domain 1 (COG0067; EC 1.4.1.13): SCD_RS14885 (WP_009207232.1, 1563 aa)
  2 L-glutamate + NADP(+) = L-glutamine + 2-oxoglutarate + NADPH + H(+)
- GltB2, Glutamate synthase domain 2 (COG0069; EC 1.4.1.13): SCD_RS14885 (WP_009207232.1, 1563 aa)
  2 L-glutamate + NADP(+) = L-glutamine + 2-oxoglutarate + NADPH + H(+)
- GltB3, Glutamate synthase domain 3 (COG0070; EC 1.4.1.13): SCD_RS14885 (WP_009207232.1, 1563 aa)
  2 L-glutamate + NADP(+) = L-glutamine + 2-oxoglutarate + NADPH + H(+)
- GltD, NADPH-dependent glutamate synthase small chain (COG0493; EC 1.4.1.13): SCD_RS13405 (WP_009207530.1, 669 aa), SCD_RS14890 (WP_009207231.1, 475 aa)
  2 L-glutamate + NADP(+) = L-glutamine + 2-oxoglutarate + NADPH + H(+)
Not found in this genome: GdhA (COG0334)
